Cofactor and Prosthetic Group Biosynthesis in Halolactibacillus alkaliphilus CGMCC 1 6843
Subsystem of EMBL GEMs Halolactibacillus alkaliphilus CGMCC 1 6843, a genome-scale metabolic model of Halolactibacillus alkaliphilus CGMCC 1 6843. It holds 82 reactions and 61 genes.
The model file names no subsystems; reactions are grouped by the subsystem or pathway that their identifiers have in BiGG, VMH, KEGG or MetaCyc, so a group may be only a fragment of its pathway.

- Apoprotein + CoA => Acyl carrier protein + H+ + Adenosine 3',5'-bisphosphate in the cytosol. Acyl-carrier protein synthase (EC 2.7.8.7), encoded by WP_089801131.1.
- Chorismate + L-Glutamine => 4-amino-4-deoxychorismate + L-Glutamate in the cytosol. 4-amino-4-deoxychorismate synthase (EC 2.6.1.85), encoded by WP_089800892.1.
- 4-amino-4-deoxychorismate => 4-Aminobenzoate + H+ + Pyruvate in the cytosol. 4-aminobenzoate synthase (EC 4.1.3.38), encoded by WP_089800455.1 or WP_089800892.1.
- 4-Aminobenzoate + 6-hydroxymethyl-dihydropterin pyrophosphate => Dihydropteroate + Diphosphate in the cytosol. Dihydropteroate synthase (EC 2.5.1.15), encoded by WP_089803603.1.
- ATP + Dihydropteroate + L-Glutamate => ADP + 7,8-Dihydrofolate + H+ + Phosphate in the cytosol. Dihydrofolate synthase (EC 6.3.2.17), encoded by WP_089800264.1.
- 7,8-Dihydrofolate + H+ + NADPH <=> NADP+ + 5,6,7,8-Tetrahydrofolate in the cytosol. Dihydrofolate reductase (EC 1.5.1.3), encoded by WP_089801151.1.
- ATP + L-Glutamate + TRNA (Glu) => AMP + L-Glutamyl-tRNA(Glu) + Diphosphate in the cytosol. Glutamyl-tRNA synthetase (EC 6.1.1.24), encoded by WP_089801868.1.
- L-Glutamyl-tRNA(Glu) + H+ + NADPH => L-Glutamate 1-semialdehyde + NADP+ + TRNA (Glu) in the cytosol. Glutamyl-tRNA reductase (EC 1.2.1.70), encoded by WP_089800254.1.
- L-Glutamate 1-semialdehyde <=> 5-Amino-4-oxopentanoate in the cytosol. Glutamate-1-semialdehyde aminotransferase (EC 5.4.3.8), encoded by WP_089800256.1 or WP_089803620.1.
- 2 5-Amino-4-oxopentanoate => H+ + 2 H2O + Porphobilinogen in the cytosol. Porphobilinogen synthase (EC 4.2.1.24), no gene assigned.
- H2O + 4 Porphobilinogen => Hydroxymethylbilane + 4 Ammonium in the cytosol. Hydroxymethylbilane synthase (EC 4.3.1.8), no gene assigned.
- Hydroxymethylbilane => H2O + Uroporphyrinogen III in the cytosol. Uroporphyrinogen-III synthase (EC 4.2.1.75), no gene assigned.
- 4 H+ + Uroporphyrinogen III => 4 CO2 + Coproporphyrinogen III in the cytosol. Uroporphyrinogen decarboxylase (uroporphyrinogen III) (EC 4.1.1.37), no gene assigned.
- Coproporphyrinogen III + 2 H+ + O2 => 2 CO2 + 2 H2O + Protoporphyrinogen IX in the cytosol. Coproporphyrinogen oxidase (O2 required) (EC 1.3.3.3), encoded by WP_089800830.1.
- 1.5 O2 + Protoporphyrinogen IX => 3 H2O + Protoporphyrin in the cytosol. Protoporphyrinogen oxidase (aerobic) (EC 1.3.3.4), encoded by WP_089802800.1.
- Fe2+ + Protoporphyrin => 2 H+ + Protoheme in the cytosol. Ferrochelatase (EC 4.99.1.1), no gene assigned.
- 2-Demethylmenaquinol 8 + S-Adenosyl-L-methionine => S-Adenosyl-L-homocysteine + H+ + Menaquinol 8 in the cytosol. S-adenosylmethione:2-demthylmenaquinole methyltransferase (menaquinone 8) (EC 2.1.1.163), no gene assigned.
- L-Aspartate + H+ => Beta-Alanine + CO2 in the cytosol. Aspartate 1-decarboxylase (EC 4.1.1.15), encoded by WP_089801191.1.
- Beta-Alanine + ATP + (R)-Pantoate => AMP + H+ + (R)-Pantothenate + Diphosphate in the cytosol. Pantothenate synthase (EC 6.3.2.1), encoded by WP_089801193.1.
- ATP + (R)-Pantothenate => D-4'-Phosphopantothenate + ADP + H+ in the cytosol. Pantothenate kinase (EC 2.7.1.33), encoded by WP_089803607.1.
- D-4'-Phosphopantothenate + CTP + L-Cysteine => N-((R)-4-Phosphopantothenoyl)-L-cysteine + CMP + H+ + Diphosphate in the cytosol. Phosphopantothenate-cysteine ligase (EC 6.3.2.5), encoded by WP_089799467.1.
- N-((R)-4-Phosphopantothenoyl)-L-cysteine + H+ => CO2 + Pantetheine 4'-phosphate in the cytosol. Phosphopantothenoylcysteine decarboxylase (EC 4.1.1.36), encoded by WP_089799467.1.
- ATP + H+ + Pantetheine 4'-phosphate => Dephospho-CoA + Diphosphate in the cytosol. Pantetheine-phosphate adenylyltransferase (EC 2.7.7.3), encoded by WP_089799364.1.
- ATP + Dephospho-CoA => ADP + CoA + H+ in the cytosol. Dephospho-CoA kinase (EC 2.7.1.24), encoded by WP_089802613.1.
- L-Aspartate + O2 => H+ + Hydrogen peroxide + Iminoaspartate in the cytosol. L-aspartate oxidase (EC 1.4.3.16), encoded by WP_089803597.1.
- Dihydroxyacetone phosphate + Iminoaspartate => 2 H2O + Phosphate + Quinolinate in the cytosol. Quinolinate synthase (EC 2.5.1.72), encoded by WP_089803595.1.
- 2 H+ + 5-Phospho-alpha-D-ribose 1-diphosphate + Quinolinate => CO2 + Nicotinate D-ribonucleotide + Diphosphate in the cytosol. Nicotinate-nucleotide diphosphorylase (carboxylating) (EC 2.4.2.19), encoded by WP_089803596.1.
- Dethiobiotin + 2 Sulfur <=> Biotin + Hydrogen sulfide in the cytosol. Biotin synthase (EC 2.8.1.6), no gene assigned.
- D-Ribulose 5-phosphate => 3,4-dihydroxy-2-butanone 4-phosphate + Formate + H+ in the cytosol. 3,4-Dihydroxy-2-butanone-4-phosphate synthase (EC 4.1.99.12), encoded by WP_089801089.1.
- 4-(1-D-Ribitylamino)-5-aminouracil + 3,4-dihydroxy-2-butanone 4-phosphate => 6,7-Dimethyl-8-(1-D-ribityl)lumazine + 2 H2O + Phosphate in the cytosol. Riboflavin synthase (EC 2.5.1.78), encoded by WP_089801087.1 or (WP_089801087.1 and WP_089801091.1).
- 2 6,7-Dimethyl-8-(1-D-ribityl)lumazine => 4-(1-D-Ribitylamino)-5-aminouracil + Riboflavin in the cytosol. Riboflavin synthase (EC 2.5.1.9), encoded by WP_089801087.1 or (WP_089801087.1 and WP_089801091.1).
- ATP + Riboflavin => ADP + FMN + H+ in the cytosol. Riboflavin kinase (EC 2.7.1.26), encoded by WP_089799656.1.
- ATP + FMN + H+ => FAD + Diphosphate in the cytosol. FMN adenylyltransferase (EC 2.7.7.2), encoded by WP_089799656.1.
- FMN + H+ + NADH => Reduced FMN + NAD+ in the cytosol. FMN reductase (EC 1.5.1.42), encoded by WP_089803695.1.
- H+ + O-Succinylbenzoyl-CoA => 1,4-dihydroxy-2-napthoyl-CoA + H2O in the cytosol. 1,4-dihydroxy-2-napthoyl-CoA synthase, no gene assigned.
- 1,4-dihydroxy-2-napthoyl-CoA + H2O => CoA + 1,4-Dihydroxy-2-naphthoate + H+ in the cytosol. 1,4-dihydroxy-2-napthoyl-CoA thioesterase, encoded by WP_089800022.1.
- 1,4-Dihydroxy-2-naphthoate + All-trans-Octaprenyl diphosphate => 2-Demethylmenaquinone 8 + CO2 + H+ + Diphosphate in the cytosol. 1,4-dihydroxy-2-naphthoate octaprenyltransferase, encoded by WP_089803524.1.
- ATP + GDP => AMP + H+ + Guanosine 3',5'-bis(diphosphate) in the cytosol. GDP diphosphokinase (EC 2.7.6.5), encoded by WP_089801037.1.
- H2O + Guanosine 3',5'-bis(diphosphate) => GDP + Diphosphate in the cytosol. Guanosine-3',5'-bis(diphosphate) 3'-diphosphatase (EC 3.1.7.2), encoded by WP_089801037.1.
- GTP + H2O => 2-Amino-4-hydroxy-6-(erythro-1,2,3-trihydroxypropyl)dihydropteridine triphosphate + Formate + H+ in the cytosol. GTP cyclohydrolase I (EC 3.5.4.16), encoded by WP_089800026.1.
- 2-Amino-4-hydroxy-6-(erythro-1,2,3-trihydroxypropyl)dihydropteridine triphosphate + H2O => Dihydroneopterin monophosphate + H+ + Diphosphate in the cytosol. Dihydroneopterin triphosphate pyrophosphatase (EC 3.6.1.67), encoded by WP_089800981.1 or WP_089801248.1 or WP_089801410.1 or WP_089802220.1.
- Dihydroneopterin monophosphate + H2O => Dihydroneopterin + Phosphate in the cytosol. Dihydroneopterin monophosphate dephosphorylase (EC 3.6.1.-), encoded by WP_089801248.1 or WP_089801410.1.
- Dihydroneopterin <=> 6-hydroxymethyl dihydropterin + Glycolaldehyde in the cytosol. Dihydroneopterin aldolase reversible (EC 4.1.2.25), encoded by WP_089803602.1.
- 6-hydroxymethyl dihydropterin + ATP => 6-hydroxymethyl-dihydropterin pyrophosphate + AMP + H+ in the cytosol. 6-hydroxymethyl-dihydropterin pyrophosphokinase (EC 2.7.6.3), no gene assigned.
- GTP + 3 H2O => 2,5-Diamino-6-(ribosylamino)-4-(3H)-pyrimidinone 5'-phosphate + Formate + 2 H+ + Diphosphate in the cytosol. GTP cyclohydrolase II (25drapp) (EC 3.5.4.25), no gene assigned.
- 2,5-Diamino-6-(ribosylamino)-4-(3H)-pyrimidinone 5'-phosphate + H+ + H2O => 5-Amino-6-(5'-phosphoribosylamino)uracil + Ammonium in the cytosol. Diaminohydroxyphosphoribosylaminopryrimidine deaminase (25drapp) (EC 3.5.4.26), encoded by WP_089801093.1.
- 5-Amino-6-(5'-phosphoribosylamino)uracil + H+ + NADPH => 5-Amino-6-(5'-phosphoribitylamino)uracil + NADP+ in the cytosol. 5-amino-6-(5-phosphoribosylamino)uracil reductase (EC 1.1.1.193), encoded by WP_089801093.1.
- 5-Amino-6-(5'-phosphoribitylamino)uracil + H2O => 4-(1-D-Ribitylamino)-5-aminouracil + Phosphate in the cytosol. Pyrimidine phosphatase (EC 3.1.3.-), no gene assigned.
- ATP + GTP => AMP + Guanosine 3'-diphosphate 5'-triphosphate + H+ in the cytosol. GTP diphosphokinase (EC 2.7.6.5), encoded by WP_089800352.1 or WP_089801037.1 or WP_089801589.1.
- Guanosine 3'-diphosphate 5'-triphosphate + H2O => GTP + Diphosphate in the cytosol. Guanosine 3'-diphosphate 5'-triphosphate 3'-diphosphatase (EC 3.1.7.2), encoded by WP_089801037.1.
- 4-Methyl-5-(2-hydroxyethyl)-thiazole + ATP => 4-Methyl-5-(2-phosphoethyl)-thiazole + ADP + H+ in the cytosol. Hydroxyethylthiazole kinase (EC 2.7.1.50), encoded by WP_089803080.1.
- 2-Methyl-4-amino-5-hydroxymethylpyrimidine diphosphate + 4-Methyl-5-(2-phosphoethyl)-thiazole + H+ => Diphosphate + Thiamin monophosphate in the cytosol. Thiamine-phosphate diphosphorylase (EC 2.5.1.3), encoded by WP_089803078.1.
- ATP + Thiamin monophosphate => ADP + Thiamine diphosphate in the cytosol. Thiamine-phosphate kinase (EC 2.7.4.16), encoded by WP_089803411.1.
- 4-Amino-5-hydroxymethyl-2-methylpyrimidine + ATP => 4-Amino-2-methyl-5-phosphomethylpyrimidine + ADP + H+ in the cytosol. Hydroxymethylpyrimidine kinase (ATP) (EC 2.7.1.49), encoded by WP_089801378.1.
- 4-Amino-2-methyl-5-phosphomethylpyrimidine + ATP => 2-Methyl-4-amino-5-hydroxymethylpyrimidine diphosphate + ADP in the cytosol. Phosphomethylpyrimidine kinase (EC 2.7.4.7), encoded by WP_089801378.1 or WP_089803082.1.
- 2-Methyl-4-amino-5-hydroxymethylpyrimidine diphosphate + H2O => 4-Amino-2-methyl-5-phosphomethylpyrimidine + H+ + Phosphate in the cytosol. 2-Methyl-4-amino-5-hydroxymethylpyrimidine diphosphatase, encoded by WP_089801974.1.
- Isopentenyl diphosphate <=> Dimethylallyl diphosphate in the cytosol. Isopentenyl-diphosphate D-isomerase (EC 5.3.3.2), encoded by WP_089803118.1.
- Dimethylallyl diphosphate + Isopentenyl diphosphate => Geranyl diphosphate + Diphosphate in the cytosol. Dimethylallyltranstransferase (EC 2.5.1.1), encoded by WP_089800832.1.
- Geranyl diphosphate + Isopentenyl diphosphate => Farnesyl diphosphate + Diphosphate in the cytosol. Geranyltranstransferase (EC 2.5.1.10), encoded by WP_089800832.1 or WP_089803120.1.
- Farnesyl diphosphate + 5 Isopentenyl diphosphate => All-trans-Octaprenyl diphosphate + 5 Diphosphate in the cytosol. Octaprenyl pyrophosphate synthase (EC 2.5.1.90), no gene assigned.
- 3-Methyl-2-oxobutanoate + H2O + 5,10-Methylenetetrahydrofolate => 2-Dehydropantoate + 5,6,7,8-Tetrahydrofolate in the cytosol. 3-methyl-2-oxobutanoate hydroxymethyltransferase (EC 2.1.2.11), encoded by WP_089801195.1.
- 2-Dehydropantoate + H+ + NADPH => NADP+ + (R)-Pantoate in the cytosol. 2-dehydropantoate 2-reductase (EC 1.1.1.169), encoded by WP_089799376.1 or WP_089803311.1.
- H2O + NAD+ => AMP + 2 H+ + NMN in the cytosol. NAD diphosphatase (EC 3.6.1.9), encoded by WP_089800981.1 or WP_089802436.1.
- ATP + H+ + NMN => NAD+ + Diphosphate in the cytosol. Nicotinamide-nucleotide adenylyltransferase (EC 2.7.7.18), encoded by WP_089800421.1.
- ATP + NAD+ => ADP + H+ + NADP+ in the cytosol. NAD kinase (EC 2.7.1.23), encoded by WP_089801591.1.
- H2O + NADP+ => NAD+ + Phosphate in the cytosol. NADP phosphatase (EC 3.1.3.-), no gene assigned.
- ATP + Deamino-NAD+ + Ammonium => AMP + H+ + NAD+ + Diphosphate in the cytosol. NAD synthase (nh3) (EC 6.3.1.5), encoded by WP_089800325.1.
- H2O + Nicotinamide => Nicotinate + Ammonium in the cytosol. Nicotinamidase (EC 3.5.1.19), encoded by WP_089800930.1.
- ATP + H+ + Octanoate (n-C8:0) => AMP + Octanoate (protein bound) + Diphosphate in the cytosol. Octanoate non-lipoylated apo domain ligase, encoded by WP_089802650.1.
- [4Fe-4S] iron-sulfur cluster + 2 S-Adenosyl-L-methionine + H+ + NAD+ + Octanoate (protein bound) => [2Fe-2S] iron-sulfur cluster + 2 5'-Deoxyadenosine + 2 Fe2+ + Lipoate (protein bound) + 2 L-Methionine + NADH in the cytosol. Lipoate synthase, no gene assigned.
- [2Fe-2S] iron-sulfur cluster + S-Adenosyl-L-methionine + Dethiobiotin => [2Fe-1S] desulfurated iron-sulfur cluster + Biotin + 5'-Deoxyadenosine + H+ + L-Methionine in the cytosol. Biotin synthase, no gene assigned.
- [2Fe-1S] desulfurated iron-sulfur cluster + IscS with bound sulfur + IscU scaffold protein => 4 H+ + IscS sulfur acceptor protein + IscU with bound [2Fe-2S] cluster in the cytosol. ISC [2Fe-2S] regeneration, encoded by (WP_089800388.1 and WP_089802714.1) or (WP_089802370.1 and WP_089802714.1).
- L-Cysteine + IscS sulfur acceptor protein => L-Alanine + IscS with bound sulfur in the cytosol. ISC Cysteine desulfuration, encoded by WP_089800388.1 or WP_089802370.1.
- FADH2 + 2 Fe2+ + 2 IscS with bound sulfur + IscU with bound [2Fe-2S] cluster => FAD + 6 H+ + 2 IscS sulfur acceptor protein + IscU with two bound [2Fe-2S] clusters in the cytosol. ISC [2Fe-2S] Synthesis II, encoded by (WP_089800388.1 and WP_089802714.1) or (WP_089802370.1 and WP_089802714.1).
- FADH2 + 2 H+ + IscU with two bound [2Fe-2S] clusters => FAD + IscU with bound [4Fe-4S] cluster in the cytosol. ISC [4Fe-4S] Reduction, encoded by WP_089802714.1 or (WP_089800388.1 and WP_089802714.1) or (WP_089802370.1 and WP_089802714.1).
- 4 H+ + IscU with bound [4Fe-4S] cluster => [4Fe-4S] iron-sulfur cluster + IscU scaffold protein in the cytosol. ISC [4Fe-4S] Transfer, encoded by (WP_089800388.1 and WP_089802714.1) or (WP_089802370.1 and WP_089802714.1).
- 4 H+ + IscU with bound [2Fe-2S] cluster => [2Fe-2S] iron-sulfur cluster + IscU scaffold protein in the cytosol. ISC [2Fe-2S] Transfer, encoded by (WP_089800388.1 and WP_089802714.1) or (WP_089802370.1 and WP_089802714.1).
- 5'-Deoxyadenosine + H2O => 5'-deoxyribose + Adenine in the cytosol. 5'-deoxyadenosine nuclosidase, no gene assigned.
- D-Alanine + Pyridoxal 5'-phosphate => Pyridoxamine 5'-phosphate + Pyruvate in the cytosol. D-alanine transaminase, no gene assigned.
- H2O + Pyridoxamine 5'-phosphate => Phosphate + Pyridoxamine in the cytosol. Hypothetical enyme (EC 3.1.3.74), encoded by WP_089801981.1.
- ATP + Pyridoxamine => ADP + H+ + Pyridoxamine 5'-phosphate in the cytosol. Pyridoxamine kinase (EC 2.7.1.35), no gene assigned.
- H2O + O2 + Pyridoxamine 5'-phosphate => Hydrogen peroxide + Ammonium + Pyridoxal 5'-phosphate in the cytosol. Pyridoxamine 5'-phosphate oxidase (EC 1.4.3.5), encoded by WP_089801013.1.